Peptide metabolism in Salmonella bongori N268 08
Subsystem of AGORA2 Salmonella bongori N268 08, a genome-scale metabolic model of Salmonella bongori N268 08, version 2.01. It holds 18 reactions and 7 genes.

1. Hydrolysis of L-alanyl-L-aspartate, EC 3.4.11.23
   L-alanyl-L-aspartate + Water <-> L-alanine + L-aspartate  (cytosol)
   Genes: A464_RS01035 or A464_RS21645 or A464_RS12215 or A464_RS04515 or A464_RS01325 or A464_RS12775 or A464_RS22105
   MetaNetX MNXR63966

2. Hydrolysis of L-alanyl-L-glutamine, EC 3.4.11.23
   L-alanyl-L-glutamine + Water <-> L-alanine + L-glutamine  (cytosol)
   Genes: A464_RS01035 or A464_RS21645 or A464_RS12215 or A464_RS04515 or A464_RS01325 or A464_RS12775 or A464_RS22105
   MetaNetX MNXR63967

3. Hydrolysis of L-alanyl-L-glutamate, EC 3.4.11.23
   L-alanyl-L-glutamate + Water <-> L-alanine + L-glutamate  (cytosol)
   Genes: A464_RS01035 or A464_RS21645 or A464_RS12215 or A464_RS04515 or A464_RS01325 or A464_RS12775 or A464_RS22105
   MetaNetX MNXR46338

4. Hydrolysis of L-alanylglycine, EC 3.4.11.23
   L-alanylglycine + Water <-> L-alanine + Glycine  (cytosol)
   Genes: A464_RS01035 or A464_RS21645 or A464_RS12215 or A464_RS04515 or A464_RS01325 or A464_RS12775 or A464_RS22105
   MetaNetX MNXR63968

5. Hydrolysis of L-alanyl-L-histidine, EC 3.4.11.23
   L-alanyl-L-histidine + Water <-> L-alanine + L-histidine  (cytosol)
   Genes: A464_RS01035 or A464_RS21645 or A464_RS12215 or A464_RS04515 or A464_RS01325 or A464_RS12775 or A464_RS22105
   MetaNetX MNXR63969

6. Hydrolysis of L-alanyl-L-leucine, EC 3.4.11.23
   L-alanyl-L-leucine + Water <-> L-alanine + L-leucine  (cytosol)
   Genes: A464_RS01035 or A464_RS21645 or A464_RS12215 or A464_RS04515 or A464_RS01325 or A464_RS12775 or A464_RS22105
   MetaNetX MNXR14387

7. Hydrolysis of L-alanyl-L-threonine, EC 3.4.11.23
   L-alanyl-L-threonine + Water <-> L-alanine + L-threonine  (cytosol)
   Genes: A464_RS01035 or A464_RS21645 or A464_RS12215 or A464_RS04515 or A464_RS01325 or A464_RS12775 or A464_RS22105
   MetaNetX MNXR80879

8. Hydrolysis of L-methionyl-L-alanine, EC 3.4.11.23
   Water + L-methionyl-L-alanine <-> L-alanine + L-methionine  (cytosol)
   Genes: A464_RS01035 or A464_RS21645 or A464_RS12215 or A464_RS04515 or A464_RS01325 or A464_RS12775 or A464_RS22105
   MetaNetX MNXR80876

9. Hydrolysis of Glycyl-L-methionine, EC 3.4.11.23
   Glycyl-L-methionine + Water <-> Glycine + L-methionine  (cytosol)
   Genes: A464_RS01035 or A464_RS21645 or A464_RS12215 or A464_RS04515 or A464_RS01325 or A464_RS12775 or A464_RS22105
   MetaNetX MNXR63965

10. Hydrolysis of Glycyl-L-asparagine, EC 3.4.11.23
   Glycyl-L-asparagine + Water <-> L-asparagine + Glycine  (cytosol)
   Genes: A464_RS01035 or A464_RS21645 or A464_RS12215 or A464_RS04515 or A464_RS01325 or A464_RS12775 or A464_RS22105
   MetaNetX MNXR63971

11. Hydrolysis of Glycyl-L-aspartate, EC 3.4.11.23
   Glycyl-L-aspartate + Water <-> L-aspartate + Glycine  (cytosol)
   Genes: A464_RS01035 or A464_RS21645 or A464_RS12215 or A464_RS04515 or A464_RS01325 or A464_RS12775 or A464_RS22105
   MetaNetX MNXR63975

12. Hydrolysis of Glycyl-L-glutamine, EC 3.4.11.23
   Glycyl-L-glutamine + Water <-> L-glutamine + Glycine  (cytosol)
   Genes: A464_RS01035 or A464_RS21645 or A464_RS12215 or A464_RS04515 or A464_RS01325 or A464_RS12775 or A464_RS22105
   MetaNetX MNXR63972

13. Hydrolysis of Glycyl-L-glutamate, EC 3.4.11.23
   Glycyl-L-glutamate + Water <-> L-glutamate + Glycine  (cytosol)
   Genes: A464_RS01035 or A464_RS21645 or A464_RS12215 or A464_RS04515 or A464_RS01325 or A464_RS12775 or A464_RS22105
   MetaNetX MNXR63973

14. Hydrolysis of Glycylleucine, EC 3.4.11.2
   Glycylleucine + Water <-> Glycine + L-leucine  (cytosol)
   Genes: A464_RS01035 or A464_RS21645 or A464_RS12215 or A464_RS04515 or A464_RS01325 or A464_RS12775 or A464_RS22105
   MetaNetX MNXR100349

15. Hydrolysis of Glycylphenylalanine, EC 3.4.11.2
   Glycylphenylalanine + Water <-> Glycine + L-phenylalanine  (cytosol)
   Genes: A464_RS01035 or A464_RS21645 or A464_RS12215 or A464_RS04515 or A464_RS01325 or A464_RS12775 or A464_RS22105
   MetaNetX MNXR100357

16. Hydrolysis of Prolylglycine, EC 3.4.13.18
   Glycylproline + Water <-> Glycine + L-proline  (cytosol)
   Genes: A464_RS01035 or A464_RS21645 or A464_RS12215 or A464_RS04515 or A464_RS01325 or A464_RS12775 or A464_RS22105
   MetaNetX MNXR100360

17. Hydrolysis of Glycyl-L-tyrosine, EC 3.4.11.23
   Glycyl-L-tyrosine + Water <-> Glycine + L-tyrosine  (cytosol)
   Genes: A464_RS01035 or A464_RS21645 or A464_RS12215 or A464_RS04515 or A464_RS01325 or A464_RS12775 or A464_RS22105
   MetaNetX MNXR29607

18. Gly-Cys aminopeptidase
   Gly-Cys + Water -> L-cysteine + Glycine  (cytosol)
   Genes: A464_RS01035 or A464_RS21645 or A464_RS12215 or A464_RS04515 or A464_RS01325 or A464_RS12775 or A464_RS22105
   MetaNetX MNXR29604

Genes: A464_RS01035, A464_RS21645, A464_RS12215, A464_RS04515, A464_RS01325, A464_RS12775, A464_RS22105